Molybdopterin biosynthesis in Arabis alpina

Class: Cofactor biosynthesis. Proteins placed by automatic annotation (unreviewed entries).

Member: molybdopterin molybdotransferase (EC 2.10.1.1); molybdopterin adenylyltransferase (EC 2.7.7.75). Genes: AALP_Aa8g231600 (A0A087G8W3)
  adenylyl-molybdopterin + molybdate = Mo-molybdopterin + AMP + H(+) [RHEA:35047]
  molybdopterin + ATP + H(+) = adenylyl-molybdopterin + diphosphate [RHEA:31331]
Member: molybdopterin-synthase adenylyltransferase (EC 2.7.7.80); molybdopterin synthase sulfurtransferase (EC 2.8.1.11). Genes: MOCS3 (AALP_Aa8g336600, A0A087GB63)
  [molybdopterin-synthase sulfur-carrier protein]-C-terminal Gly-Gly + ATP + H(+) = [molybdopterin-synthase sulfur-carrier protein]-C-terminal Gly-Gly-AMP + diphosphate [RHEA:43616]
  [molybdopterin-synthase sulfur-carrier protein]-C-terminal Gly-Gly-AMP + S-sulfanyl-L-cysteinyl-[cysteine desulfurase] + AH2 = [molybdopterin-synthase sulfur-carrier protein]-C-terminal-Gly-aminoethanethioate + L-cysteinyl-[cysteine desulfurase] + A + AMP + 2 H(+) [RHEA:48612]
Member: cyclic pyranopterin monophosphate synthase (EC 4.6.1.17). Genes: AALP_Aa1g003400 (A0A087HK59)
  (8S)-3',8-cyclo-7,8-dihydroguanosine 5'-triphosphate = cyclic pyranopterin phosphate + diphosphate [RHEA:49580]
